Organism: Sarcophilus harrisii. Proteins placed by automatic annotation (unreviewed entries).

Sub-pathway: pyruvate from L-alanine
Step 1 of 1: alanine transaminase (EC 2.6.1.2). Genes: GPT2 (G3VZV7), GPT (G3W8P9)
  L-alanine + 2-oxoglutarate = pyruvate + L-glutamate [RHEA:19453]

Pathway: L-alanine degradation via transaminase pathway (amino-acid degradation) in Sarcophilus harrisii.
